Organism: Chenopodium quinoa
Source: MapMan bin assignment (PLAZA 5.0)

Phytochrome photoreceptor (6):
AUR62015008, LOC110681969, LOC110730828, AUR62016209, LOC110738228, AUR62017871

PHY-A translocation regulator (3):
LOC110710087 LOC110707517 LOC110704785

Substrate adaptor module of CUL4-DDB1 ubiquitin ligase complex (9):
LOC110737651, AUR62015122, LOC110701954, LOC110714511, LOC110722653, LOC110725180, AUR62010805, LOC110731282, AUR62012768

Substrate adaptor of phytochrome signalling SCF ubiquitin ligase (2):
LOC110727873 LOC110739240

Substrate adaptor of phytochrome signalling SCF ubiquitin ligase (2):
LOC110693515, AUR62012488

Transcriptional regulator (2):
- AUR62008898
- AUR62031810

Phytochrome-mediated agravitropism (1):
- LOC110688328 (protein GRAVITROPIC IN THE LIGHT 1-like)

MapMan bin: External stimuli response > light > red/far red light
Identifier: 26.1.1
Parent bin: External stimuli response > light
Child terms with annotated genes: External stimuli response > light > red/far red light > phytochrome photoreceptor (PHY) (6); External stimuli response > light > red/far red light > PHY-A translocation regulator (FHY1/FHL) (3); External stimuli response > light > red/far red light > substrate adaptor module of CUL4-DDB1 ubiquitin ligase complex (9); External stimuli response > light > red/far red light > substrate adaptor of  phytochrome signalling SCF ubiquitin ligase (EID1) (2); External stimuli response > light > red/far red light > substrate adaptor of phytochrome signalling SCF ubiquitin ligase (AFR) (2); External stimuli response > light > red/far red light > transcriptional regulator (PIF) (2); External stimuli response > light > red/far red light > phytochrome-mediated agravitropism (1)
